Pathway: Carotenoid biosynthesis - Streptomyces profundus
KEGG pathway sprf00906
Organism: Streptomyces profundus (Prokaryotes > Bacteria > Actinomycetota > Streptomyces)
Genes are placed on KEGG's reference pathway by orthology. The organism may not use every step.
Class: Metabolism > Metabolism of terpenoids and polyketides

[Lycopene biosynthesis, geranylgeranyl-PP => lycopene (module M00097, complete in this genome)]
1) Geranylgeranyl diphosphate => Prephytoene diphosphate. 2 Geranylgeranyl diphosphate <=> Diphosphate + Prephytoene diphosphate (R02065, EC 2.5.1.32). Catalysed by 15-cis-phytoene synthase: hpnD (K4G22_28585).
2) Prephytoene diphosphate => 15-cis-Phytoene. Prephytoene diphosphate <=> Diphosphate + 15-cis-Phytoene (R04218, EC 2.5.1.32). Catalysed by 15-cis-phytoene synthase: hpnD.
3) 15-cis-Phytoene => 15,9'-dicis-Phytofluene. Reaction R09653. No gene is listed for this step.
4) 15,9'-dicis-Phytofluene => 9,15,9'-tricis-zeta-Carotene. Reaction R09654. No gene is listed for this step.
5) 9,15,9'-tricis-zeta-Carotene => 9,9'-dicis-zeta-Carotene. Reaction R09655. No gene is listed for this step.
6) 9,9'-dicis-zeta-Carotene => 7,9,9'-tricis-Neurosporene. Reaction R09656. No gene is listed for this step.
7) 7,9,9'-tricis-Neurosporene => 7,9,7',9'-tetracis-Lycopene. Reaction R09658. No gene is listed for this step.
8) 7,9,7',9'-tetracis-Lycopene => Lycopene. Reaction R07512. No gene is listed for this step.
9) From the product of step 2: 15-cis-Phytoene => all-trans-Phytofluene. 15-cis-Phytoene + Acceptor <=> all-trans-Phytofluene + Reduced acceptor (R09692, EC 1.3.99.28, 1.3.99.29, 1.3.99.31). Catalysed by phytoene desaturase: crtI (K4G22_00345).
10) all-trans-Phytofluene => all-trans-zeta-Carotene. all-trans-Phytofluene + Acceptor <=> all-trans-zeta-Carotene + Reduced acceptor (R04787, EC 1.3.99.28, 1.3.99.29, 1.3.99.31). Catalysed by phytoene desaturase: crtI.
11) all-trans-zeta-Carotene => all-trans-Neurosporene. all-trans-zeta-Carotene + Reduced acceptor + Oxygen <=> all-trans-Neurosporene + 2 H2O + Acceptor (R04798, EC 1.3.99.26, 1.3.99.28, 1.3.99.31). Catalysed by phytoene desaturase: crtI.
12) all-trans-Neurosporene => Lycopene. all-trans-Neurosporene + Reduced acceptor + Oxygen <=> Lycopene + Acceptor + 2 H2O (R04800, EC 1.3.99.26, 1.3.99.31). Catalysed by phytoene desaturase: crtI.

[Further reactions]
  Prephytoene diphosphate => 15-cis-Phytoene. Prephytoene diphosphate <=> all-trans-Phytoene + Diphosphate (R07270, EC 2.5.1.32). Catalysed by 15-cis-phytoene synthase: hpnD.

[Modules complete in this genome]
  Lycopene biosynthesis, geranylgeranyl-PP => lycopene (M00097)
